RNA biosynthesis > RNA polymerase II-dependent transcription > transcription initiation > TFIIe basal transcription factor heterodimer > subunit alpha
Brachypodium distachyon, MapMan bin assignment (PLAZA 5.0)

Identifier: 15.3.3.3.1
Parent bin: RNA biosynthesis > RNA polymerase II-dependent transcription > transcription initiation > TFIIe basal transcription factor heterodimer

Genes assigned to this bin (1):
- LOC100834936 (transcription initiation factor IIE subunit alpha)
